Lipid metabolism > glycerolipid biosynthesis > cardiolipin
Miscanthus sinensis, MapMan bin assignment (PLAZA 5.0)

Identifier: 5.2.8
Parent bin: Lipid metabolism > glycerolipid biosynthesis
Child terms with annotated genes: Lipid metabolism > glycerolipid biosynthesis > cardiolipin > cardiolipin synthase (2); Lipid metabolism > glycerolipid biosynthesis > cardiolipin > cardiolipin deacylase (2)

Lipid metabolism > glycerolipid biosynthesis > cardiolipin > cardiolipin synthase (2):
- Misin06G291300
- Misin05G298700

Lipid metabolism > glycerolipid biosynthesis > cardiolipin > cardiolipin deacylase (2):
- Misin03G246300
- Misin04G250100
